Valine, leucine and isoleucine degradation - Xanthomonas citri subsp. citri 306
KEGG pathway xct00280
Organism: Xanthomonas citri subsp. citri 306 (Prokaryotes > Bacteria > other Gammaproteobacteria > Xanthomonas)
Derived from the reference map by orthology, which does not show that the pathway is active here.
Class: Metabolism > Amino acid metabolism

Leucine degradation, leucine => acetoacetate + acetyl-CoA (module M00036, complete in this genome)
Step 1: L-Leucine <=> 4-Methyl-2-oxopentanoate. L-Leucine + 2-Oxoglutarate <=> 4-Methyl-2-oxopentanoate + L-Glutamate (R01090, EC 2.6.1.42). Catalysed by branched-chain amino acid aminotransferase: J151_01053.
Step 2: 4-Methyl-2-oxopentanoate + Enzyme N6-(lipoyl)lysine => [Dihydrolipoyllysine-residue (2-methylpropanoyl)transferase] S-(3-methylbutanoyl)dihydrolipoyllysine. 4-Methyl-2-oxopentanoate + Thiamin diphosphate <=> 3-Methyl-1-hydroxybutyl-ThPP + CO2 (R07601, EC 1.2.4.4). Catalysed by 2-oxoisovalerate dehydrogenase E1 component subunit alpha: J151_00570; 2-oxoisovalerate dehydrogenase E1 component subunit beta: J151_00569. Then: 3-Methyl-1-hydroxybutyl-ThPP + Enzyme N6-(lipoyl)lysine <=> [Dihydrolipoyllysine-residue (2-methylpropanoyl)transferase] S-(3-methylbutanoyl)dihydrolipoyllysine + Thiamin diphosphate (R07602, EC 1.2.4.4). Catalysed by 2-oxoisovalerate dehydrogenase E1 component subunit alpha: J151_00570; 2-oxoisovalerate dehydrogenase E1 component subunit beta: J151_00569.
Step 3: [Dihydrolipoyllysine-residue (2-methylpropanoyl)transferase] S-(3-methylbutanoyl)dihydrolipoyllysine => 3-Methylbutanoyl-CoA + Enzyme N6-(dihydrolipoyl)lysine. 3-Methylbutanoyl-CoA + Enzyme N6-(dihydrolipoyl)lysine <=> CoA + [Dihydrolipoyllysine-residue (2-methylpropanoyl)transferase] S-(3-methylbutanoyl)dihydrolipoyllysine (R04097, EC 2.3.1.168). Catalysed by 2-oxoisovalerate dehydrogenase E2 component (dihydrolipoyl transacylase): J151_00567.
Step 4: Enzyme N6-(dihydrolipoyl)lysine => Enzyme N6-(lipoyl)lysine. Enzyme N6-(dihydrolipoyl)lysine + NAD+ <=> Enzyme N6-(lipoyl)lysine + NADH + H+ (R07618, EC 1.8.1.4). Catalysed by dihydrolipoyl dehydrogenase: J151_01685, J151_03844.
Step 5: From the product of step 3: 3-Methylbutanoyl-CoA => 3-Methylcrotonyl-CoA. 3-Methylbutanoyl-CoA + FAD <=> 3-Methylcrotonyl-CoA + FADH2 (R04095, EC 1.3.8.4). Catalysed by isovaleryl-CoA dehydrogenase: J151_00384.
Step 6: 3-Methylcrotonyl-CoA => 3-Methylglutaconyl-CoA. ATP + 3-Methylcrotonyl-CoA + HCO3- <=> ADP + Orthophosphate + 3-Methylglutaconyl-CoA (R04138, EC 6.4.1.4). Catalysed by 3-methylcrotonyl-CoA carboxylase alpha subunit: J151_00382; 3-methylcrotonyl-CoA carboxylase beta subunit: J151_00383.
Step 7: 3-Methylglutaconyl-CoA <=> (S)-3-Hydroxy-3-methylglutaryl-CoA. (S)-3-Hydroxy-3-methylglutaryl-CoA <=> 3-Methylglutaconyl-CoA + H2O (R02085, EC 4.2.1.18). Catalysed by methylglutaconyl-CoA hydratase: J151_02009.
Step 8: (S)-3-Hydroxy-3-methylglutaryl-CoA => Acetoacetate. (S)-3-Hydroxy-3-methylglutaryl-CoA <=> Acetyl-CoA + Acetoacetate (R01360, EC 4.1.3.4). Catalysed by hydroxymethylglutaryl-CoA lyase: J151_02007.

Further reactions
L-Leucine <=> 4-Methyl-2-oxopentanoate. L-Leucine + H2O + NAD+ <=> 4-Methyl-2-oxopentanoate + Ammonia + NADH + H+ (R01088, EC 1.4.1.9). Catalysed by leucine dehydrogenase: J151_01495.
3-Methyl-2-oxobutanoic acid + Thiamin diphosphate => 2-Methyl-1-hydroxypropyl-ThPP. 3-Methyl-2-oxobutanoic acid + Thiamin diphosphate <=> 2-Methyl-1-hydroxypropyl-ThPP + CO2 (R07599, EC 1.2.4.4). Catalysed by 2-oxoisovalerate dehydrogenase E1 component subunit alpha: J151_00570; 2-oxoisovalerate dehydrogenase E1 component subunit beta: J151_00569.
2-Methyl-1-hydroxypropyl-ThPP + Enzyme N6-(lipoyl)lysine <=> [Dihydrolipoyllysine-residue (2-methylpropanoyl)transferase] S-(2-methylpropanoyl)dihydrolipoyllysine + Thiamin diphosphate (R07600, EC 1.2.4.4). Catalysed by 2-oxoisovalerate dehydrogenase E1 component subunit alpha: J151_00570; 2-oxoisovalerate dehydrogenase E1 component subunit beta: J151_00569.
(S)-3-Methyl-2-oxopentanoic acid + Thiamin diphosphate => 2-Methyl-1-hydroxybutyl-ThPP. (S)-3-Methyl-2-oxopentanoic acid + Thiamin diphosphate <=> 2-Methyl-1-hydroxybutyl-ThPP + CO2 (R07603, EC 1.2.4.4). Catalysed by 2-oxoisovalerate dehydrogenase E1 component subunit alpha: J151_00570; 2-oxoisovalerate dehydrogenase E1 component subunit beta: J151_00569.
Enzyme N6-(lipoyl)lysine + 2-Methyl-1-hydroxybutyl-ThPP => [Dihydrolipoyllysine-residue (2-methylpropanoyl)transferase] S-(2-methylbutanoyl)dihydrolipoyllysine + Thiamin diphosphate. 2-Methyl-1-hydroxybutyl-ThPP + Enzyme N6-(lipoyl)lysine <=> [Dihydrolipoyllysine-residue (2-methylpropanoyl)transferase] S-(2-methylbutanoyl)dihydrolipoyllysine + Thiamin diphosphate (R07604, EC 1.2.4.4). Catalysed by 2-oxoisovalerate dehydrogenase E1 component subunit alpha: J151_00570; 2-oxoisovalerate dehydrogenase E1 component subunit beta: J151_00569.
[Dihydrolipoyllysine-residue (2-methylpropanoyl)transferase] S-(2-methylbutanoyl)dihydrolipoyllysine => (S)-2-Methylbutanoyl-CoA + Enzyme N6-(dihydrolipoyl)lysine. (S)-2-Methylbutanoyl-CoA + Enzyme N6-(dihydrolipoyl)lysine <=> CoA + [Dihydrolipoyllysine-residue (2-methylpropanoyl)transferase] S-(2-methylbutanoyl)dihydrolipoyllysine (R03174, EC 2.3.1.168). Catalysed by 2-oxoisovalerate dehydrogenase E2 component (dihydrolipoyl transacylase): J151_00567.
2-Methylbut-2-enoyl-CoA => (2S,3S)-3-Hydroxy-2-methylbutanoyl-CoA. (2S,3S)-3-Hydroxy-2-methylbutanoyl-CoA <=> 2-Methylbut-2-enoyl-CoA + H2O (R04204, EC 4.2.1.17). Catalysed by 3-hydroxyacyl-CoA dehydrogenase / enoyl-CoA hydratase / 3-hydroxybutyryl-CoA epimerase: J151_01462.
(2S,3S)-3-Hydroxy-2-methylbutanoyl-CoA <=> 2-Methylacetoacetyl-CoA. (2S,3S)-3-Hydroxy-2-methylbutanoyl-CoA + NAD+ <=> 2-Methylacetoacetyl-CoA + NADH + H+ (R04203, EC 1.1.1.35). Catalysed by 3-hydroxyacyl-CoA dehydrogenase / enoyl-CoA hydratase / 3-hydroxybutyryl-CoA epimerase: J151_01462.
2-Methylacetoacetyl-CoA => Propanoyl-CoA + Acetyl-CoA. Propanoyl-CoA + Acetyl-CoA <=> CoA + 2-Methylacetoacetyl-CoA (R00927, EC 2.3.1.16). Catalysed by acetyl-CoA acyltransferase: J151_02171.
Acetyl-CoA <=> Acetoacetyl-CoA. 2 Acetyl-CoA <=> CoA + Acetoacetyl-CoA (R00238, EC 2.3.1.16, 2.3.1.9). Catalysed by acetyl-CoA C-acetyltransferase: J151_00330, J151_01493; acetyl-CoA acyltransferase: J151_02171.
[Dihydrolipoyllysine-residue (2-methylpropanoyl)transferase] S-(2-methylpropanoyl)dihydrolipoyllysine => 2-Methylpropanoyl-CoA + Enzyme N6-(dihydrolipoyl)lysine. 2-Methylpropanoyl-CoA + Enzyme N6-(dihydrolipoyl)lysine <=> CoA + [Dihydrolipoyllysine-residue (2-methylpropanoyl)transferase] S-(2-methylpropanoyl)dihydrolipoyllysine (R02662, EC 2.3.1.168). Catalysed by 2-oxoisovalerate dehydrogenase E2 component (dihydrolipoyl transacylase): J151_00567.
2-Methylprop-2-enoyl-CoA => (S)-3-Hydroxyisobutyryl-CoA. 2-Methylprop-2-enoyl-CoA + H2O <=> (S)-3-Hydroxyisobutyryl-CoA (R04224, EC 4.2.1.17). Catalysed by 3-hydroxyacyl-CoA dehydrogenase / enoyl-CoA hydratase / 3-hydroxybutyryl-CoA epimerase: J151_01462.
(S)-3-Hydroxyisobutyrate <=> (S)-Methylmalonate semialdehyde. (S)-3-Hydroxyisobutyrate + NAD+ <=> (S)-Methylmalonate semialdehyde + NADH + H+ (R05066, EC 1.1.1.31). Catalysed by 3-hydroxyisobutyrate dehydrogenase: J151_01460, J151_02446.
(S)-Methylmalonate semialdehyde => Methylmalonate. (S)-Methylmalonate semialdehyde + NAD+ + H2O <=> Methylmalonate + NADH + H+ (R03869, EC 1.2.1.3). Catalysed by aldehyde dehydrogenase (NAD+): J151_01009, J151_04420.
3-Methylcrotonyl-CoA <=> 3-Hydroxyisovaleryl-CoA. 3-Hydroxyisovaleryl-CoA <=> 3-Methylcrotonyl-CoA + H2O (R04137, EC 4.2.1.17). Catalysed by 3-hydroxyacyl-CoA dehydrogenase / enoyl-CoA hydratase / 3-hydroxybutyryl-CoA epimerase: J151_01462.
Acetoacetate <=> Acetoacetyl-CoA. Succinyl-CoA + Acetoacetate <=> Succinate + Acetoacetyl-CoA (R00410, EC 2.8.3.5). Catalysed by 3-oxoacid CoA-transferase subunit A: J151_03763; 3-oxoacid CoA-transferase subunit B: J151_03762.
L-Valine <=> 3-Methyl-2-oxobutanoic acid. L-Valine + 2-Oxoglutarate <=> 3-Methyl-2-oxobutanoic acid + L-Glutamate (R01214, EC 2.6.1.42). Catalysed by branched-chain amino acid aminotransferase: J151_01053.
L-Valine <=> 3-Methyl-2-oxobutanoic acid. L-Valine + H2O + NAD+ <=> 3-Methyl-2-oxobutanoic acid + Ammonia + NADH + H+ (R01434, EC 1.4.1.9). Catalysed by leucine dehydrogenase: J151_01495.
2-Methyl-3-oxopropanoate => Propanoyl-CoA. 2-Methyl-3-oxopropanoate + CoA + NAD+ <=> Propanoyl-CoA + CO2 + NADH + H+ (R00922, EC 1.2.1.27). Catalysed by malonate-semialdehyde dehydrogenase (acetylating) / methylmalonate-semialdehyde dehydrogenase: J151_01456.
L-Isoleucine <=> (S)-3-Methyl-2-oxopentanoic acid. L-Isoleucine + 2-Oxoglutarate <=> (S)-3-Methyl-2-oxopentanoic acid + L-Glutamate (R02199, EC 2.6.1.42). Catalysed by branched-chain amino acid aminotransferase: J151_01053.
L-3-Aminoisobutanoate <=> (S)-Methylmalonate semialdehyde. L-Alanine + (S)-Methylmalonate semialdehyde <=> Pyruvate + L-3-Aminoisobutanoate (R04187, EC 2.6.1.18). Catalysed by beta-alanine--pyruvate transaminase: J151_02665.

Modules complete in this genome
Leucine degradation, leucine => acetoacetate + acetyl-CoA (M00036)
